L-serine biosynthesis in Cellulosilyticum lentocellum DSM 5427

Class: Amino-acid biosynthesis. Proteins placed by automatic annotation (unreviewed entries).

Sub-pathway: L-serine from 3-phospho-D-glycerate
Step 1 of 3: phosphoglycerate dehydrogenase (EC 1.1.1.95); 2-oxoglutarate reductase (EC 1.1.1.399). Genes: Clole_2083 (F2JQD5)
  (2R)-3-phosphoglycerate + NAD(+) = 3-phosphooxypyruvate + NADH + H(+) [RHEA:12641]
  (R)-2-hydroxyglutarate + NAD(+) = 2-oxoglutarate + NADH + H(+) [RHEA:49612]
Step 2 of 3: phosphoserine transaminase (EC 2.6.1.52). Genes: serC (Clole_2082, F2JQD4)
  O-phospho-L-serine + 2-oxoglutarate = 3-phosphooxypyruvate + L-glutamate [RHEA:14329]
  4-(phosphooxy)-L-threonine + 2-oxoglutarate = (R)-3-hydroxy-2-oxo-4-phosphooxybutanoate + L-glutamate [RHEA:16573]
